# Butanoate metabolism - Aliarcobacter cibarius
KEGG pathway acib00650
Organism: Aliarcobacter cibarius (Prokaryotes > Bacteria > Campylobacterota > Aliarcobacter)
Genes are placed on KEGG's reference pathway by orthology. The organism may not use every step.
Class: Metabolism > Carbohydrate metabolism

Reactions:
- Succinate <=> Fumarate. Quinone + Succinate <=> Hydroquinone + Fumarate (R02164, EC 1.3.5.1). Catalysed by succinate dehydrogenase flavoprotein subunit: frdA (ACBT_1905); succinate dehydrogenase iron-sulfur subunit: frdB (ACBT_1906); succinate dehydrogenase subunit C: frdC (ACBT_1904).
- Pyruvate => (S)-2-Acetolactate. (S)-2-Acetolactate + CO2 <=> 2 Pyruvate (R00226, EC 2.2.1.6). Catalysed by acetolactate synthase I/II/III large subunit: als (ACBT_0035), ilvI (ACBT_1201); acetolactate synthase I/III small subunit: ilvH (ACBT_1202).
- Pyruvate => Acetyl-CoA. 2 Reduced ferredoxin + Acetyl-CoA + CO2 + 2 H+ <=> 2 Oxidized ferredoxin + Pyruvate + CoA (R01196, EC 1.2.7.11). Catalysed by 2-oxoglutarate/2-oxoacid ferredoxin oxidoreductase subunit alpha: oorA (ACBT_1576); 2-oxoglutarate/2-oxoacid ferredoxin oxidoreductase subunit beta: oorB (ACBT_1577).
- Butanal => Butanoyl-CoA. Butanal + CoA + NAD+ <=> Butanoyl-CoA + NADH + H+ (R01172, EC 1.2.1.10, 1.2.1.87). Catalysed by acetaldehyde/propanal dehydrogenase: dmpF (ACBT_0260).
